Organism: Brassica rapa
Source: MapMan bin assignment (PLAZA 5.0)

Subgroup 1 (1):
BraA06t25814Z

Subgroup 2 (1):
BraA09t40625Z

Chaperone (4):
BraA05t22553Z, BraA06t25307Z, BraA03t13697Z, BraA03t12889Z

Co-chaperone (1):
BraA09t38443Z

Diphthine methyl ester synthase (1):
BraA01t00610Z

Synthetase (2):
BraA03t12537Z, BraA05t23044Z

Diphthine amidation accessory (1):
BraA06t25926Z

MapMan bin: Protein biosynthesis > translation elongation > eEF2 mRNA-translocation factor activity > regulatory eEF2 diphthamide-modification
Identifier: 17.5.2.2
Parent bin: Protein biosynthesis > translation elongation > eEF2 mRNA-translocation factor activity
Child terms with annotated genes: Protein biosynthesis > translation elongation > eEF2 mRNA-translocation factor activity > regulatory eEF2 diphthamide-modification > diphthamide biosynthesis protein (DPH1) (1); Protein biosynthesis > translation elongation > eEF2 mRNA-translocation factor activity > regulatory eEF2 diphthamide-modification > diphthamide biosynthesis protein (DPH2) (1); Protein biosynthesis > translation elongation > eEF2 mRNA-translocation factor activity > regulatory eEF2 diphthamide-modification > diphthamide biosynthesis chaperone (DPH3) (4); Protein biosynthesis > translation elongation > eEF2 mRNA-translocation factor activity > regulatory eEF2 diphthamide-modification > diphthamide biosynthesis co-chaperone (DPH4) (1); Protein biosynthesis > translation elongation > eEF2 mRNA-translocation factor activity > regulatory eEF2 diphthamide-modification > diphthine methyl ester synthase (DPH5) (1); Protein biosynthesis > translation elongation > eEF2 mRNA-translocation factor activity > regulatory eEF2 diphthamide-modification > diphthamide synthetase (DPH6) (2); Protein biosynthesis > translation elongation > eEF2 mRNA-translocation factor activity > regulatory eEF2 diphthamide-modification > diphthine amidation accessory protein (DPH7) (1)
